Porphyrin metabolism in Saccharomyces cerevisiae S288C
Subsystem of iTO977_v1.00_raven (YeastsModels), a genome-scale metabolic model of Saccharomyces cerevisiae S288C. It holds 9 reactions.

1. 5-aminolevulinate synthase, mitochondrial, EC 2.3.1.37
   glycine + succinyl-CoA → 5-aminolevulinate + CO2 + CoA  (mitochondrion)

2. Protoporphyrinogen oxidase, EC 1.3.3.4
   oxygen [cytoplasm] + protoporphyrinogen [mitochondrion] → protoporphyrin [mitochondrion]

3. Ferrochelatase, mitochondrial, EC 4.99.1.1
   protoporphyrin → heme  (mitochondrion)

4. Porphobilinogen synthase, EC 4.2.1.24
   2 5-aminolevulinate → porphobilinogen  (cytoplasm)

5. Porphobilinogen deaminase, EC 2.5.1.61
   4 porphobilinogen → 4 NH3 + hydroxymethylbilane  (cytoplasm)

6. Uroporphyrinogen-III synthase, EC 4.2.1.75
   hydroxymethylbilane → uroporphyrinogen III  (cytoplasm)

7. Uroporphyrinogen decarboxylase, EC 4.1.1.37
   uroporphyrinogen III → 4 CO2 + coproporphyrinogen  (cytoplasm)

8. Coproporphyrinogen III oxidase, EC 1.3.3.3
   coproporphyrinogen + oxygen → 2 CO2 + protoporphyrinogen  (cytoplasm)

9. Uroporphyrinogen-III C-methyltransferase, EC 2.1.1.107
   S-adenosyl-L-methionine + uroporphyrinogen III → S-adenosyl-L-homocysteine + sirohydrochlorin  (cytoplasm)